Organism: Phyllostachys edulis
Source: MosobambooCyc enzyme list, placed on PMN pathways by enzyme name (computationally predicted pathway/genome database)

Steps:
1. H2O + agmatine => ammonium + N-carbamoylputrescine (EC 3.5.3.12)
   enzyme: agmatine deaminase, encoded by PH02Gene39160, PH02Gene03994, PH02Gene16355
2. 2 H+ + N-carbamoylputrescine + H2O => putrescine + CO2 + ammonium (EC 3.5.1.53)
   enzyme: N-carbamoylputrescine amidohydrolase, encoded by PH02Gene26443
3. S-adenosyl-L-methionine + H+ => S-adenosyl 3-(methylsulfanyl)propylamine + CO2 (EC 4.1.1.50)
   enzyme: S-adenosylmethionine decarboxylase, encoded by PH02Gene31436, PH02Gene28335, PH02Gene28337, PH02Gene04289, PH02Gene35565, PH02Gene27816, PH02Gene30308, PH02Gene45618, PH02Gene06665, PH02Gene24443, PH02Gene32165
4. putrescine + S-adenosyl 3-(methylsulfanyl)propylamine => H+ + spermidine + S-methyl-5'-thioadenosine (EC 2.5.1.16)
   enzyme: spermidine synthase, encoded by PH02Gene25632, PH02Gene46936, PH02Gene42830, PH02Gene40013, PH02Gene37355, PH02Gene13631
5. spermidine + S-adenosyl 3-(methylsulfanyl)propylamine => H+ + spermine + S-methyl-5'-thioadenosine (EC 2.5.1.22)
   enzyme: spermine synthase, encoded by PH02Gene25632, PH02Gene46936, PH02Gene17027
   follows step 3

Genes (22): PH02Gene39160, PH02Gene03994, PH02Gene16355, PH02Gene26443, PH02Gene31436, PH02Gene28335, PH02Gene28337, PH02Gene04289, PH02Gene35565, PH02Gene27816, PH02Gene30308, PH02Gene45618, PH02Gene06665, PH02Gene24443, PH02Gene32165, PH02Gene25632, PH02Gene46936, PH02Gene42830, PH02Gene40013, PH02Gene37355, PH02Gene13631, PH02Gene17027

The pathway described above is: superpathway of polyamine biosynthesis

Identifier: PWYQT-94
Pathway class: Amide, Amidine, Amine, and Polyamine Biosynthesis
Sub-pathways: spermine biosynthesis; spermidine biosynthesis I
Linked pathways: L-arginine -> urea cycle -> L-arginine biosynthesis II (acetyl cycle)
Evidence in the reference record: computational

Summary (from the reference record of this pathway):
General Information: The polyamines (the most common of which are putrescine, spermidine and spermine) are a group of positively charged organic polycations that are involved in many biological processes, including binding to nucleic acids, stabilizing membranes, and stimulating several enzymes. In plants, polyamines have been involved in senescence and morphogenesis [PMID 11537482]. Their specific molecular functions in vivo are however not yet fully understood. putrescine and spermidine are found in all life forms, and spermine is found mostly in eukaryotes. putrescine is formed from L-arginine by arginine decarboxylase (ADC) (this pathway or, putatively, via putrescine biosynthesis I). [Note: putrescine can also be formed directly from L-ornithine by ornithine decarboxylase (ODC; EC 4.1.1.7). However, it has been shown in the literature that Arabidopsis thaliana most likely lacks enzymes catalyzing reaction EC 4.1.1.17 [PMID 11576438] (but is present in other plant species).] There are two flavors of the ADC pathway. In both cases L-arginine is first converted to agmatine by a biosynthetic arginine decarboxylase. However, in enterobacteria and mycobacteria agmatine is converted directly to putrescine by the enzyme agmatinase (this pathway), while in higher plants, Pseudomonas spp., Aeromonas spp., and lactic bacteria, agmatine is first hydrolyzed by agmatine deiminase into N-carbamoylputrescine and ammonia, and putrescine is formed by removal of the ureido group from N-carbamoylputrescine by the enzyme N-carbamoylputrescine amidohydrolase (this pathway). spermidine and spermine are formed by the addition of a propylamine moiety to putrescine and spermidine, catalyzed by aminopropyltransferases termed spermidine and spermine synthase, respectively. The propylamine group is transferred from S-adenosyl 3-(methylthio)propylamine, which is produced by the action of the pyruvoyl-containing enzyme adenosylmethionine decarboxylase. The other product of the aminopropyltransferase reaction is S-methyl-5'-thioadenosine (MTA), which is recycled back to L-methionine. Although, in Arabidopsis, several enzyme have been predicted to have agmanitase activity, allowing the direct conversion of agmatine into putrescine, their activity remains to be confirmed.
